A KEGG organism pathway
Organism: Nannospalax galili (Upper Galilee mountains blind mole rat) (Eukaryotes > Animals > Mammals > Rodents)
Genes are placed on KEGG's reference pathway by orthology. The organism may not use every step.

[Interactions and regulation (reference wiring, genes placed by orthology)]
Prostaglandin E2 activates Ptger2/Ptger4.
Ptger2/Ptger4 activates Gnas/103741466 [GNAS].
Gnas/103741466 [GNAS] activates Adcy1 group (Adcy1, Adcy2, Adcy3, Adcy4, Adcy5, Adcy6, Adcy7, Adcy8, Adcy9).
Adcy1 group activates 3',5'-Cyclic AMP.
3',5'-Cyclic AMP activates Prkacb/Prkaca.
Prkacb/Prkaca indirectly activates Trpv4.
Prkacb/Prkaca indirectly inhibits Trpm8.
Serotonin activates Htr2a/Htr2b/Htr2c.
Htr2a/Htr2b/Htr2c activates Gnaq.
Gnaq activates Pla2g4a group (Pla2g4a, Pla2g4c, Pla2g4b, Pla2g4e, Pla2g4d, Pla2g4f, Pla2g6) and Plcb1/Plcb3/Plcb2.
Pla2g4a group activates Arachidonate.
Plcb1/Plcb3/Plcb2 activates D-myo-Inositol 1,4,5-trisphosphate and Diacylglycerol.
D-myo-Inositol 1,4,5-trisphosphate activates Itpr1/Itpr3.
Diacylglycerol activates Prkce.
Prkce activates Ppp1ca/Ppp1cb/Ppp1cc.
Prkce activates Trpa1 by phosphorylation.
Ppp1ca/Ppp1cb/Ppp1cc inhibits Trpm8 by dephosphorylation.
Kng1 activates Bdkrb1/Bdkrb2.
Bdkrb1/Bdkrb2 activates Gnaq.
Pla2g4a group activates Arachidonate/(5Z,7E,9E,14Z,17Z)-Icosapentaenoate and Lysophospholipid.
Arachidonate/(5Z,7E,9E,14Z,17Z)-Icosapentaenoate inhibits Trpm8.
Lysophospholipid activates Trpm8.
5,6-EET/8,9-EET activates Trpv4.
F2rl1 activates Gnaq.
Diacylglycerol activates Prkca group (Prkca, Prkcb, Prkcg, Prkcd, Prkce, Prkch, Prkcq).
Prkca group activates Trpv4 by phosphorylation.
Histamine activates Hrh1.
Hrh1 activates Gnaq.
ATP activates P2ry2.
P2ry2 activates Gnaq.
Calcium cation activates Prkce and Trpa1.
H+ activates Asic1 group (Asic1, Asic2, Asic3, Asic4, Asic5).
Calcium cation activates Calm1 group (Calm1, Calm3, Calm2, Calml4, Calml5, Calml3, Calml6, 103729208 [CALM]).
Calm1 group activates Camk2b group (Camk2b, Camk2g, Camk2d, Camk2a).
Phorbol activates Trpv4.
Il1b activates Il1r1/Il1rap.
Il1r1/Il1rap indirectly activates Map2k3/Map2k6.
Map2k3/Map2k6 activates Mapk12 group (Mapk12, Mapk11, Mapk13, Mapk14, Mapk8, Mapk10, Mapk9).
Igf1 activates Trpv2.
(-)-Menthol activates Trpm8.
Icilin activates Trpm8.
1,8-Cineole activates Trpm8.
Cinnamaldehyde activates Trpa1.
Allyl isothiocyanate activates Trpa1.
Allicin activates Trpa1.
Ngf activates Ntrk1.
Ntrk1 activates Plcg1/Plcg2/103725694 [PLCG2] and Pik3cd group (Pik3cd, Pik3ca, Pik3cb, Pik3r2, Pik3r3, Pik3r1).
Pik3cd group activates Prkcd.
Prkcd activates Src.
Plcg1/Plcg2/103725694 [PLCG2] activates Diacylglycerol and D-myo-Inositol 1,4,5-trisphosphate.
(+)-Camphor/(-)-Camphor activates Trpv3.
2-Aminoethyl diphenylborinate activates Trpv3.
Icilin activates Trpa1.

[Genes]
Calm1 (103724616): calmodulin 1 [K02183]
Calm3 (103724738): calmodulin 3 [K02183]
Map2k3 (103724822): mitogen-activated protein kinase kinase 3 [K04432; EC 2.7.12.2]
Ppp1ca (103725581): protein phosphatase 1 catalytic subunit alpha [K06269; EC 3.1.3.16]
103725694: 1-phosphatidylinositol 4,5-bisphosphate phosphodiesterase gamma-2-like [K05859; EC 3.1.4.11]
Calm2 (103725745): calmodulin 2 [K02183]
Prkce (103725757): protein kinase C epsilon [K18050; EC 2.7.11.13]
Kng1 (103726185): kininogen 1 [K03898]
Pla2g4a (103726649): phospholipase A2 group IVA [K16342; EC 3.1.1.4]
Htr2a (103726746): 5-hydroxytryptamine receptor 2A [K04157]
Pik3r2 (103726879): phosphoinositide-3-kinase regulatory subunit 2 [K02649]
Prkcq (103727298): protein kinase C theta [K18052; EC 2.7.11.13]
Bdkrb2 (103727666): bradykinin receptor B2 [K03916]
Bdkrb1 (103727686): bradykinin receptor B1 [K03915]
Asic4 (103727761): acid sensing ion channel subunit family member 4 [K04831]
Prkacb (103728095): protein kinase cAMP-activated catalytic subunit beta [K04345; EC 2.7.11.11]
103729081: cytochrome P450 2C26-like [K07413; EC 1.14.14.1]
103729208: calmodulin-alpha-like [K02183]
Prkcg (103729666): protein kinase C gamma [K19663; EC 2.7.11.13]
Adcy7 (103730120): adenylate cyclase 7 [K08047; EC 4.6.1.1]
Ppp1cb (103730228): protein phosphatase 1 catalytic subunit beta [K06269; EC 3.1.3.16]
Pik3r3 (103730305): phosphoinositide-3-kinase regulatory subunit 3 [K02649]
103730878: cytochrome P450 2J3-like [K07418; EC 1.14.14.1, 1.14.14.73, 1.14.14.74, 1.14.14.75]
103730879: cytochrome P450 2J3-like [K07418; EC 1.14.14.1, 1.14.14.73, 1.14.14.74, 1.14.14.75]
103730880: cytochrome P450 2J3 [K07418; EC 1.14.14.1, 1.14.14.73, 1.14.14.74, 1.14.14.75]
Pla2g4c (103732429): phospholipase A2 group IVC [K16342; EC 3.1.1.4]
103732440: cytochrome P450 2C26-like [K07413; EC 1.14.14.1]
103732443: cytochrome P450 2C26-like [K07413; EC 1.14.14.1]
103732444: cytochrome P450 2C55-like [K07413; EC 1.14.14.1]
103732445: cytochrome P450 2C42-like [K07413; EC 1.14.14.1]
103732447: cytochrome P450 2C29-like [K07413; EC 1.14.14.1]
Pik3cd (103733121): phosphatidylinositol-4,5-bisphosphate 3-kinase catalytic subunit delta [K00922; EC 2.7.1.153]
Igf1 (103733723): insulin like growth factor 1 [K05459]
Gnaq (103734421): guanine nucleotide-binding protein G(q) subunit alpha [K04634]
Ngf (103734944): nerve growth factor [K02582]
Camk2b (103734983): calcium/calmodulin dependent protein kinase II beta [K04515; EC 2.7.11.17]
Mapk8 (103735023): mitogen-activated protein kinase 8 [K04440; EC 2.7.11.24]
Plcb1 (103735195): phospholipase C beta 1 [K05858; EC 3.1.4.11]
Trpm8 (103735278): transient receptor potential cation channel subfamily M member 8 [K04983]
Adcy2 (103735350): adenylate cyclase 2 [K08042; EC 4.6.1.1]
Mapk12 (103735473): mitogen-activated protein kinase 12 [K04441; EC 2.7.11.24]
Mapk11 (103735474): mitogen-activated protein kinase 11 [K04441; EC 2.7.11.24]
Calml4 (103736816): calmodulin like 4 [K02183]
Camk2g (103736933): calcium/calmodulin dependent protein kinase II gamma [K04515; EC 2.7.11.17]
Calml5 (103737133): calmodulin like 5 [K02183]
Calml3 (103737134): calmodulin like 3 [K02183]
103737136: cytochrome P450 2J6 [K07418; EC 1.14.14.1, 1.14.14.73, 1.14.14.74, 1.14.14.75]
Htr2b (103738204): 5-hydroxytryptamine receptor 2B [K04157]
Pik3ca (103738596): phosphatidylinositol-4,5-bisphosphate 3-kinase catalytic subunit alpha [K00922; EC 2.7.1.153]
Pik3r1 (103738715): phosphoinositide-3-kinase regulatory subunit 1 [K02649]
Plcb3 (103738797): phospholipase C beta 3 [K05858; EC 3.1.4.11]
Ppp1cc (103739088): protein phosphatase 1 catalytic subunit gamma [K06269; EC 3.1.3.16]
Ptger2 (103739242): prostaglandin E receptor 2 [K04259]
Il1rap (103739339): interleukin 1 receptor accessory protein [K04723]
Adcy4 (103739411): adenylate cyclase 4 [K08044; EC 4.6.1.1]
Mapk13 (103739659): mitogen-activated protein kinase 13 [K04441; EC 2.7.11.24]
Mapk14 (103739660): mitogen-activated protein kinase 14 [K04441; EC 2.7.11.24]
Itpr3 (103739696): inositol 1,4,5-trisphosphate receptor type 3 [K04960]
Il1b (103739899): interleukin 1 beta [K04519]
103740657: cytochrome P450 4A14-like [K07425; EC 1.14.14.80]
Htr2c (103740878): 5-hydroxytryptamine receptor 2C [K04157]
Ptger4 (103741335): prostaglandin E receptor 4 [K04261]
Adcy1 (103741433): adenylate cyclase 1 [K08041; EC 4.6.1.1]
103741466: neuroendocrine secretory protein 55 [K04632]
Gnas (103741475): GNAS complex locus [K04632]
Plcb2 (103741502): phospholipase C beta 2 [K05858; EC 3.1.4.11]
Adcy5 (103741989): adenylate cyclase 5 [K08045; EC 4.6.1.1]
Prkca (103742202): protein kinase C alpha [K02677; EC 2.7.11.13]
Map2k6 (103742218): mitogen-activated protein kinase kinase 6 [K04433; EC 2.7.12.2]
Pik3cb (103742946): phosphatidylinositol-4,5-bisphosphate 3-kinase catalytic subunit beta [K00922; EC 2.7.1.153]
Camk2d (103743264): calcium/calmodulin dependent protein kinase II delta [K04515; EC 2.7.11.17]
Adcy8 (103743923): adenylate cyclase 8 [K08048; EC 4.6.1.1]
103744062: cytochrome P450 2C23-like [K07413; EC 1.14.14.1]
Il1r1 (103744180): interleukin 1 receptor type 1 [K04386]
Adcy9 (103744458): adenylate cyclase 9 [K08049; EC 4.6.1.1]
Pla2g4b (103744942): phospholipase A2 group IVB [K16342; EC 3.1.1.4]
Pla2g4e (103744945): phospholipase A2 group IVE [K16342; EC 3.1.1.4]
Pla2g4d (103744946): phospholipase A2 group IVD [K16342; EC 3.1.1.4]
Pla2g4f (103744947): phospholipase A2 group IVF [K16342; EC 3.1.1.4]
Trpv2 (103745201): transient receptor potential cation channel subfamily V member 2 [K04971]
Asic3 (103745306): acid sensing ion channel subunit 3 [K04830]
Asic2 (103746071): acid sensing ion channel subunit 2 [K04828]
Adcy3 (103746460): adenylate cyclase 3 [K08043; EC 4.6.1.1]
Asic1 (103746540): acid sensing ion channel subunit 1 [K04829]
Trpa1 (103746610): transient receptor potential cation channel subfamily A member 1 [K04984]
Trpv4 (103746703): transient receptor potential cation channel subfamily V member 4 [K04973]
Prkcb (103746928): protein kinase C beta [K19662; EC 2.7.11.13]
Camk2a (103747079): calcium/calmodulin dependent protein kinase II alpha [K04515; EC 2.7.11.17]
Plcg1 (103747244): phospholipase C gamma 1 [K01116; EC 3.1.4.11]
Prkch (103747968): protein kinase C eta [K18051; EC 2.7.11.13]
Pla2g6 (103748592): phospholipase A2 group VI [K16343; EC 3.1.1.4]
Plcg2 (103748739): 1-phosphatidylinositol 4,5-bisphosphate phosphodiesterase gamma-2 [K05859; EC 3.1.4.11]
Mapk10 (103748972): mitogen-activated protein kinase 10 [K04440; EC 2.7.11.24]
Prkcd (103749021): protein kinase C delta [K06068; EC 2.7.11.13]
103749112: cytochrome P450 2C29-like [K07413; EC 1.14.14.1]
Mapk9 (103749366): mitogen-activated protein kinase 9 [K04440; EC 2.7.11.24]
Calml6 (103749800): calmodulin like 6 [K02183]
P2ry2 (103749839): purinergic receptor P2Y2 [K04269]
Ntrk1 (103750263): neurotrophic receptor tyrosine kinase 1 [K03176; EC 2.7.10.1]
Adcy6 (103750558): adenylate cyclase 6 [K08046; EC 4.6.1.1]
Asic5 (103751003): acid sensing ion channel subunit family member 5 [K04832]
Itpr1 (103751203): inositol 1,4,5-trisphosphate receptor type 1 [K04958]
Hrh1 (103751441): histamine receptor H1 [K04149]
Prkaca (103751850): protein kinase cAMP-activated catalytic subunit alpha [K04345; EC 2.7.11.11]
Trpv3 (103751980): transient receptor potential cation channel subfamily V member 3 [K04972]
Src (103752029): SRC proto-oncogene, non-receptor tyrosine kinase [K05704; EC 2.7.10.2]
Alox12 (103752172): arachidonate 12-lipoxygenase, 12S type [K00458; EC 1.13.11.31]
103752176: arachidonate 12-lipoxygenase, epidermal-type-like [K00458; EC 1.13.11.31]
F2rl1 (103752277): F2R like trypsin receptor 1 [K04234]
103752530: cytochrome P450 2C70-like [K07413; EC 1.14.14.1]

[Compounds on the reference map, across all species]
ATP; Calcium cation; H+; Diacylglycerol; Arachidonate; Histamine; (-)-Menthol; Ethanol; 3',5'-Cyclic AMP; Prostaglandin E2; Serotonin; (+)-Camphor; (-)-Camphor; Cinnamaldehyde; D-myo-Inositol 1,4,5-trisphosphate; Sodium cation; Leukotriene B4; (15S)-15-Hydroxy-5,8,11-cis-13-trans-eicosatetraenoate; 5(S)-HETE; 12(S)-HPETE; 15(S)-HPETE; Lysophospholipid; Capsaicin; Allicin; Phorbol; Resiniferatoxin; 1,8-Cineole; Anandamide; (5Z,7E,9E,14Z,17Z)-Icosapentaenoate; N-Arachidonyldopamine; 5,6-EET; 8,9-EET; Allyl isothiocyanate; Icilin; 2-Aminoethyl diphenylborinate

This pathway is Inflammatory mediator regulation of TRP channels - Nannospalax galili (Upper Galilee mountains blind mole rat).
KEGG pathway ngi04750
Class: Organismal Systems > Sensory system

The TRP channels that exhibit a unique response to temperature have been given the name thermo-TRPs. Among all thermo- TRP channels, TRPV1-4, TRPM8, and TRPA1 are expressed in subsets of nociceptive dorsal root ganglion (DRG) neuron cell bodies including their peripheral and central projections. These channels can be modulated indirectly by inflammatory mediators such as PGE2, bradykinin, ATP, NGF, and proinflammatory cytokines that are generated during tissue injury. While the noxious heat receptor TRPV1 is sensitized (that is, their excitability can be increased) by post-translational modifications upon activation of G-protein coupled receptors (GPCRs) or tyrosine kinase receptors, the receptors for inflammatory mediators, the same action appears to mainly desensitize TRPM8, the main somatic innocuous cold sensor. This aforementioned sensitization could allow the receptor to become active at body temperature, so it not only contributes toward thermal hypersensitivity but also is possibly a substrate for ongoing persistent pain.

[Related pathways]
Arachidonic acid metabolism; MAPK signaling pathway; Calcium signaling pathway
